Organism: Saccharothrix syringae. Proteins placed by automatic annotation (unreviewed entries).

Member: phosphoenolpyruvate guanylyltransferase (EC 2.7.7.105). Genes: cofC (EKG83_40185, A0A5Q0H9B9)
  phosphoenolpyruvate + GTP + H(+) = enolpyruvoyl-2-diphospho-5'-guanosine + diphosphate [RHEA:30519]

Pathway: coenzyme F420 biosynthesis (cofactor biosynthesis) in Saccharothrix syringae.
